L-threonine biosynthesis in Gonium pectorale

Class: Amino-acid biosynthesis. Proteins placed by automatic annotation (unreviewed entries).

Sub-pathway: L-threonine from L-aspartate
Step 2 of 5: aspartate-semialdehyde dehydrogenase (EC 1.2.1.11). Genes: GPECTOR_5g402 (A0A150GWX9)
  L-aspartate 4-semialdehyde + phosphate + NADP(+) = 4-phospho-L-aspartate + NADPH + H(+) [RHEA:24284]
Step 3 of 5: homoserine dehydrogenase (EC 1.1.1.3). Genes: GPECTOR_29g1 (A0A150GEA6)
  L-homoserine + NADP(+) = L-aspartate 4-semialdehyde + NADPH + H(+) [RHEA:15761]
Step 4 of 5: homoserine kinase (EC 2.7.1.39). Genes: GPECTOR_88g467 (A0A150G110)
  L-homoserine + ATP = O-phospho-L-homoserine + ADP + H(+) [RHEA:13985]

Not placed at a step:
Other members. Genes: GPECTOR_39g461 (A0A150GAU5)
